Phenylalanine metabolism in Thermus sp. CCB_US3_UF1
Subsystem of Path2Models BMID000000142580, a genome-scale metabolic model of Thermus sp. CCB_US3_UF1. It holds 18 reactions and 19 genes.
The model assigns no subsystems; reactions are grouped by the KEGG pathway of their KEGG reaction, so a group may be only a fragment of its pathway. Arrows are two-way because the pipeline did not curate directions.

- H2O + 2-Hydroxy-2,4-pentadienoate <-> 4-hydroxy-2-oxopentanoate in the intracellular. R02601 (EC 4.2.1.-, 4.2.1.80), encoded by TCCBUS3UF1_13020.
- pyruvate + acetaldehyde <-> 4-hydroxy-2-oxopentanoate in the intracellular. 4-hydroxy-2-oxopentanoate pyruvate-lyase (acetaldehyde-forming) (EC 4.1.3.39), encoded by TCCBUS3UF1_13060.
- CO(2) + (2-hydroxyphenyl)acetate <-> keto-phenylpyruvate + dioxygen in the intracellular. Phenylpyruvate:oxygen oxidoreductase (hydroxylating,decarboxylating) (EC 1.13.11.27), encoded by TCCBUS3UF1_13230.
- H(+) + NADH(2-) + dioxygen + (2E)-3-phenylprop-2-enoate <-> (2E)-3-(cis-5,6-dihydroxycyclohexa-1,3-dien-1-yl)prop-2-enoate + NAD(+) in the intracellular. trans-cinnamate,NADH:oxygen oxidoreductase (2,3-hydroxylating) (EC 1.14.12.19), encoded by TCCBUS3UF1_19430.
- H(+) + NADH(2-) + 3-phenylpropionate + dioxygen <-> 3-(cis-5,6-dihydroxycyclohexa-1,3-dienyl)propanoate + NAD(+) in the intracellular. 3-phenylpropanoate,NADH:oxygen oxidoreductase (2,3-hydroxylating) (EC 1.14.12.19), encoded by TCCBUS3UF1_19430.
- H(+) + NADH(2-) + 3-oxoadipyl-CoA(5-) <-> 3-hydroxyadipyl-CoA + NAD(+) in the intracellular. (S)-3-hydroxyacyl-CoA:NAD+ oxidoreductase (EC 1.1.1.157, 1.1.1.35), encoded by TCCBUS3UF1_9020.
- H2O + 2,3-didehydroadipoyl-CoA <-> 3-hydroxyadipyl-CoA in the intracellular. (3S)-3-hydroxyacyl-CoA hydro-lyase (EC 4.2.1.17), encoded by TCCBUS3UF1_4500.
- H(+) + NADH(2-) + acetyl-CoA(4-) <-> CoA + acetaldehyde + NAD(+) in the intracellular. acetaldehyde:NAD+ oxidoreductase (CoA-acetylating) (EC 1.2.1.10), encoded by TCCBUS3UF1_13070.
- H2O + NAD(+) + L-phenylalanine <-> H(+) + NADH(2-) + NH4(+) + keto-phenylpyruvate in the intracellular. L-phenylalanine:NAD+ oxidoreductase (deaminating) (EC 1.4.1.20, 1.4.1.9), encoded by TCCBUS3UF1_13400 or TCCBUS3UF1_22070 or TCCBUS3UF1_7650.
- H2O + dioxygen + L-phenylalanine <-> NH4(+) + keto-phenylpyruvate + hydrogen peroxide in the intracellular. L-Phenylalanine:oxygen oxidoreductase (deaminating) (EC 1.4.3.2), encoded by TCCBUS3UF1_13400 or TCCBUS3UF1_22070 or TCCBUS3UF1_7650.
- 2-oxoglutarate + L-phenylalanine <-> keto-phenylpyruvate + L-glutamate in the intracellular. L-Phenylalanine:2-oxoglutarate aminotransferase (EC 2.6.1.1, 2.6.1.24, 2.6.1.42, 2.6.1.5, 2.6.1.57, 2.6.1.58, 2.6.1.60, 2.6.1.7, 2.6.1.9), encoded by TCCBUS3UF1_13400 or TCCBUS3UF1_7650 or TCCBUS3UF1_22070.
- pyruvate + L-phenylalanine <-> keto-phenylpyruvate + L-alanine zwitterion in the intracellular. L-phenylalanine:pyruvate aminotransferase (EC 2.6.1.58), encoded by TCCBUS3UF1_13400 or TCCBUS3UF1_22070 or TCCBUS3UF1_7650.
- H2O + 2-(1,2-epoxy-1,2-dihydrophenyl)acetyl-CoA + NADP(+) <-> H(+) + dioxygen + phenylacetyl-CoA(4-) + NADPH in the intracellular. phenylacetyl-CoA:oxygen oxidoreductase (1,2-epoxidizing) (EC 1.14.13.149), encoded by TCCBUS3UF1_12260 or TCCBUS3UF1_12270 or TCCBUS3UF1_12280 or TCCBUS3UF1_12290.
- diphosphate(3-) + AMP + phenylacetyl-CoA(4-) <-> CoA + ATP + phenylacetate in the intracellular. Phenylacetate:CoA ligase (EC 6.2.1.-, 6.2.1.30), encoded by TCCBUS3UF1_12350 or TCCBUS3UF1_7690 or TCCBUS3UF1_830.
- oxepin-CoA <-> 2-(1,2-epoxy-1,2-dihydrophenyl)acetyl-CoA in the intracellular. 2-(1,2-epoxy-1,2-dihydrophenyl)acetyl-CoA isomerase (EC 5.3.3.18), encoded by TCCBUS3UF1_20220.
- H2O + oxepin-CoA <-> 3-oxo-5,6-dehydrosuberyl-CoA semialdehyde in the intracellular. 2-oxepin-2(3H)-ylideneacetyl-CoA hydrolyase (EC 3.7.1.16), encoded by TCCBUS3UF1_12250.
- H2O + 3-oxo-5,6-dehydrosuberyl-CoA semialdehyde + NADP(+) <-> 2 H(+) + 3-oxo-5,6-dehydrosuberyl-CoA + NADPH in the intracellular. 3-oxo-5,6-dehydrosuberyl-CoA semialdehyde:NADP+ oxidoreductase (EC 1.17.1.7), encoded by TCCBUS3UF1_12250.
- CoA + 3-oxo-5,6-dehydrosuberyl-CoA <-> acetyl-CoA(4-) + 2,3-didehydroadipoyl-CoA in the intracellular. R09839, encoded by TCCBUS3UF1_20220.

Genes: TCCBUS3UF1_13060, TCCBUS3UF1_12350, TCCBUS3UF1_7690, TCCBUS3UF1_830, TCCBUS3UF1_13020, TCCBUS3UF1_13230, TCCBUS3UF1_13400, TCCBUS3UF1_7650, TCCBUS3UF1_22070, TCCBUS3UF1_19430, TCCBUS3UF1_12260, TCCBUS3UF1_12270, TCCBUS3UF1_12280, TCCBUS3UF1_12290, TCCBUS3UF1_20220, TCCBUS3UF1_12250, TCCBUS3UF1_4500, TCCBUS3UF1_9020, TCCBUS3UF1_13070